Peptidoglycan biosynthesis - Thermoleptolyngbya oregonensis
KEGG pathway tog00550
Organism: Thermoleptolyngbya oregonensis (Prokaryotes > Bacteria > Cyanobacteriota > Thermoleptolyngbya)
Projected from a reference pathway through KEGG orthologs, so not all of it need apply to this organism.
Class: Metabolism > Glycan biosynthesis and metabolism

Peptidoglycan is a macromolecule made of long aminosugar strands cross-linked by short peptides. It forms the cell wall in bacteria surrounding the cytoplasmic membrane. The glycan strands are typically comprised of repeating N-acetylglucosamine (GlcNAc) and N-acetylmuramic acid (MurNAc) disaccharides. Each MurNAc is linked to a peptide of three to five amino acid residues. Disaccharide subunits are first assembled on the cytoplasmic side of the bacterial membrane on a polyisoprenoid anchor (lipid I and II). Polymerization of disaccharide subunits by transglycosylases and cross-linking of glycan strands by transpeptidases occur on the other side of the membrane. Bacterial cell wall biosynthesis inhibitors form a major class of antibiotics.

Reactions:
- UDP-N-acetyl-alpha-D-glucosamine => UDP-N-acetyl-3-(1-carboxyvinyl)-D-glucosamine. Phosphoenolpyruvate + UDP-N-acetyl-alpha-D-glucosamine <=> UDP-N-acetyl-3-(1-carboxyvinyl)-D-glucosamine + Orthophosphate (R00660, EC 2.5.1.7). Catalysed by UDP-N-acetylglucosamine 1-carboxyvinyltransferase: murA (HNI00_19025).
- UDP-N-acetyl-3-(1-carboxyvinyl)-D-glucosamine => UDP-N-acetylmuramate. UDP-N-acetylmuramate + NAD+ <=> UDP-N-acetyl-3-(1-carboxyvinyl)-D-glucosamine + NADH + H+ (R03191, EC 1.3.1.98). Catalysed by UDP-N-acetylmuramate dehydrogenase: murB (HNI00_02595).
- UDP-N-acetylmuramate => UDP-N-acetylmuramoyl-L-alanine. ATP + UDP-N-acetylmuramate + L-Alanine <=> ADP + Orthophosphate + UDP-N-acetylmuramoyl-L-alanine (R03193, EC 6.3.2.8). Catalysed by UDP-N-acetylmuramate--alanine ligase: HNI00_02600.
- UDP-N-acetylmuramoyl-L-alanine => UDP-N-acetylmuramoyl-L-alanyl-D-glutamate. ATP + UDP-N-acetylmuramoyl-L-alanine + D-Glutamate <=> ADP + Orthophosphate + UDP-N-acetylmuramoyl-L-alanyl-D-glutamate (R02783, EC 6.3.2.9). Catalysed by UDP-N-acetylmuramoylalanine--D-glutamate ligase: HNI00_02780.
- UDP-N-acetylmuramoyl-L-alanyl-gamma-D-glutamyl-L-lysine + D-Alanyl-D-alanine => UDPMurNAc(oyl-L-Ala-D-gamma-Glu-L-Lys-D-Ala-D-Ala). ATP + UDP-N-acetylmuramoyl-L-alanyl-gamma-D-glutamyl-L-lysine + D-Alanyl-D-alanine <=> ADP + Orthophosphate + UDPMurNAc(oyl-L-Ala-D-gamma-Glu-L-Lys-D-Ala-D-Ala) (R04573, EC 6.3.2.10). Catalysed by UDP-N-acetylmuramoyl-tripeptide--D-alanyl-D-alanine ligase: HNI00_04720.
- UDPMurNAc(oyl-L-Ala-D-gamma-Glu-L-Lys-D-Ala-D-Ala) + di-trans,poly-cis-Undecaprenyl phosphate => MurAc(oyl-L-Ala-D-gamma-Glu-L-Lys-D-Ala-D-Ala)-diphospho-undecaprenol. UDPMurNAc(oyl-L-Ala-D-gamma-Glu-L-Lys-D-Ala-D-Ala) + di-trans,poly-cis-Undecaprenyl phosphate <=> UMP + MurAc(oyl-L-Ala-D-gamma-Glu-L-Lys-D-Ala-D-Ala)-diphospho-undecaprenol (R05629, EC 2.7.8.13). Catalysed by phospho-N-acetylmuramoyl-pentapeptide-transferase: HNI00_01040.
- MurAc(oyl-L-Ala-D-gamma-Glu-L-Lys-D-Ala-D-Ala)-diphospho-undecaprenol => Undecaprenyl-diphospho-N-acetylmuramoyl-(N-acetylglucosamine)-L-alanyl-gamma-D-glutamyl-L-lysyl-D-alanyl-D-alanine. MurAc(oyl-L-Ala-D-gamma-Glu-L-Lys-D-Ala-D-Ala)-diphospho-undecaprenol + UDP-N-acetyl-alpha-D-glucosamine <=> Undecaprenyl-diphospho-N-acetylmuramoyl-(N-acetylglucosamine)-L-alanyl-gamma-D-glutamyl-L-lysyl-D-alanyl-D-alanine + UDP (R05662, EC 2.4.1.227). Catalysed by UDP-N-acetylglucosamine--N-acetylmuramyl-(pentapeptide) pyrophosphoryl-undecaprenol N-acetylglucosamine transferase: murG (HNI00_04700).
- UDP-N-acetylmuramoyl-L-alanyl-D-glutamate => UDP-N-acetylmuramoyl-L-alanyl-gamma-D-glutamyl-meso-2,6-diaminopimelate. ATP + UDP-N-acetylmuramoyl-L-alanyl-D-glutamate + meso-2,6-Diaminoheptanedioate <=> ADP + Orthophosphate + UDP-N-acetylmuramoyl-L-alanyl-gamma-D-glutamyl-meso-2,6-diaminopimelate (R02788, EC 6.3.2.13). Catalysed by UDP-N-acetylmuramoyl-L-alanyl-D-glutamate--2,6-diaminopimelate ligase: HNI00_12250.
- UDP-N-acetylmuramoyl-L-alanyl-gamma-D-glutamyl-meso-2,6-diaminopimelate + D-Alanyl-D-alanine => UDP-N-acetylmuramoyl-L-alanyl-D-glutamyl-6-carboxy-L-lysyl-D-alanyl-D-alanine. ATP + UDP-N-acetylmuramoyl-L-alanyl-gamma-D-glutamyl-meso-2,6-diaminopimelate + D-Alanyl-D-alanine <=> ADP + Orthophosphate + UDP-N-acetylmuramoyl-L-alanyl-D-glutamyl-6-carboxy-L-lysyl-D-alanyl-D-alanine (R04617, EC 6.3.2.10). Catalysed by UDP-N-acetylmuramoyl-tripeptide--D-alanyl-D-alanine ligase: HNI00_04720.
- UDP-N-acetylmuramoyl-L-alanyl-D-glutamyl-6-carboxy-L-lysyl-D-alanyl-D-alanine + di-trans,poly-cis-Undecaprenyl phosphate => Undecaprenyl-diphospho-N-acetylmuramoyl-L-alanyl-D-glutamyl-meso-2,6-diaminopimeloyl-D-alanyl-D-alanine. UDP-N-acetylmuramoyl-L-alanyl-D-glutamyl-6-carboxy-L-lysyl-D-alanyl-D-alanine + di-trans,poly-cis-Undecaprenyl phosphate <=> UMP + Undecaprenyl-diphospho-N-acetylmuramoyl-L-alanyl-D-glutamyl-meso-2,6-diaminopimeloyl-D-alanyl-D-alanine (R05630, EC 2.7.8.13). Catalysed by phospho-N-acetylmuramoyl-pentapeptide-transferase: HNI00_01040.
- Undecaprenyl-diphospho-N-acetylmuramoyl-L-alanyl-D-glutamyl-meso-2,6-diaminopimeloyl-D-alanyl-D-alanine => Undecaprenyl-diphospho-N-acetylmuramoyl-(N-acetylglucosamine)-L-alanyl-D-glutamyl-meso-2,6-diaminopimeloyl-D-alanyl-D-alanine. Undecaprenyl-diphospho-N-acetylmuramoyl-L-alanyl-D-glutamyl-meso-2,6-diaminopimeloyl-D-alanyl-D-alanine + UDP-N-acetyl-alpha-D-glucosamine <=> Undecaprenyl-diphospho-N-acetylmuramoyl-(N-acetylglucosamine)-L-alanyl-D-glutamyl-meso-2,6-diaminopimeloyl-D-alanyl-D-alanine + UDP (R05032, EC 2.4.1.227). Catalysed by UDP-N-acetylglucosamine--N-acetylmuramyl-(pentapeptide) pyrophosphoryl-undecaprenol N-acetylglucosamine transferase: murG.
- UDP-N-acetyl-3-(1-carboxyvinyl)-D-glucosamine => UDP-N-acetylmuramate. UDP-N-acetylmuramate + NADP+ <=> UDP-N-acetyl-3-(1-carboxyvinyl)-D-glucosamine + NADPH + H+ (R03192, EC 1.3.1.98). Catalysed by UDP-N-acetylmuramate dehydrogenase: murB.
- D-Alanine <=> D-Alanyl-D-alanine. ATP + 2 D-Alanine <=> ADP + Orthophosphate + D-Alanyl-D-alanine (R01150, EC 6.3.2.4). Catalysed by D-alanine-D-alanine ligase: HNI00_16740.
- trans,trans-Farnesyl diphosphate => di-trans,poly-cis-Undecaprenyl diphosphate. trans,trans-Farnesyl diphosphate + 8 Isopentenyl diphosphate <=> di-trans,poly-cis-Undecaprenyl diphosphate + 8 Diphosphate (R06447, EC 2.5.1.31). Catalysed by undecaprenyl diphosphate synthase: HNI00_18760.
- di-trans,poly-cis-Undecaprenyl diphosphate => di-trans,poly-cis-Undecaprenyl phosphate. di-trans,poly-cis-Undecaprenyl diphosphate + H2O <=> di-trans,poly-cis-Undecaprenyl phosphate + Orthophosphate (R05627, EC 3.6.1.27). Catalysed by undecaprenyl-diphosphatase: HNI00_00915.

Other genes on the map:
- HNI00_18385: PBP1A family penicillin-binding protein [K05366; EC 2.4.99.28, 3.4.16.4]
- HNI00_15255: FtsW/RodA/SpoVE family cell cycle protein [K03588; EC 2.4.99.28]
- rodA (HNI00_09515): rod shape-determining protein RodA [K05837; EC 2.4.99.28]
- mrdA (HNI00_08505): penicillin-binding protein 2 [K05515; EC 3.4.16.4]
- mrdA (HNI00_10010): penicillin-binding protein 2 [K05515; EC 3.4.16.4]
- HNI00_13315: penicillin-binding protein 2 [K03587; EC 3.4.16.4]
- dacB (HNI00_03495): D-alanyl-D-alanine carboxypeptidase/D-alanyl-D-alanine-endopeptidase [K07259; EC 3.4.16.4, 3.4.21.-]
- HNI00_21375: D-alanyl-D-alanine carboxypeptidase family protein [K07260; EC 3.4.17.14]
